Organism: Nicotiana tomentosiformis
Source: PlantRegMap

Genes with the motif in their promoter (680):
LOC104099814, LOC104113757, LOC104109072, LOC104119624, LOC104097007, LOC104106410, LOC104086051, LOC104110195, LOC104104817, LOC104102755, LOC104107045, LOC104115609, LOC104114256, LOC104084893, LOC104107882, LOC104105230, LOC104099804, LOC104113858, LOC104121461, LOC104112005, LOC104108520, LOC104101013, LOC104109021, LOC104107143, LOC104087557,
LOC104109055, LOC104112534, LOC104118471, LOC104113894, LOC104117418, LOC104090506, LOC104110885, LOC104108640, LOC104097552, LOC104120029, LOC104093461, LOC104108164, LOC104085843, LOC104104436, LOC104100602, LOC104094623, LOC104117849, LOC104092502, LOC104084729, LOC104116923, LOC104100368, LOC104112069, LOC104105397, LOC104101552, LOC104117149,
LOC104085773, LOC104120265, LOC104101630, LOC104120755, LOC104091219, LOC104104996, LOC104103841, LOC104109875, LOC104108854, LOC104103795, LOC104099527, LOC104117760, LOC104088610, LOC104085335, LOC104096796, LOC104088861, LOC104114729, LOC104115593, LOC104091284, LOC104091689, TRNAD-GUC, LOC104121476, LOC104094060, LOC104118564, LOC104113830,
LOC104118727, LOC104098808, LOC104092394, LOC104119599, LOC104094536, LOC104102644, LOC104108994, LOC104095926, LOC104099227, LOC104088031, LOC104103627, LOC104116018, LOC104089738, LOC104104410, LOC104115260, LOC104116727, LOC104103812, LOC104118298, LOC104104300, LOC104106258, LOC104100905, LOC104104184, LOC104104010, LOC104094925, LOC104108321,
LOC104115420, LOC104114203, LOC104112171, TRNAY-GUA, LOC104085082, LOC104117817, LOC104085813, LOC104116173, LOC104117478, LOC104110580, LOC104110078, LOC104110065, LOC104098569, LOC104089258, LOC104109356, LOC104088807, LOC104107717, LOC104109928, LOC104102286, TRNAL-AAG, TRNAM-CAU, LOC104118208, LOC104085430, LOC104108411, LOC104093631,
LOC104116609, LOC104118800, LOC104099078, LOC104100515, LOC104088800, LOC104115409, LOC104093120, LOC104092078, LOC104121424, LOC104101508, LOC104109869, LOC104104395, LOC104110746, LOC104121452, LOC104092140, LOC104090893, LOC104094243, LOC104095843, LOC104116990, LOC104088477, LOC104113590, LOC104111045, LOC104085291, LOC104118899, LOC104116656,
LOC104100187, LOC104100808, LOC104085211, LOC104113952, LOC104110383, LOC104098770, LOC104085030, LOC104095472, LOC104121647, LOC104110465, LOC104110897, LOC104107741, LOC104098349, LOC104087877, LOC104091340, LOC104089395, LOC104121261, LOC104101353, LOC104094248, LOC104090281, LOC104113424, LOC104087933, LOC104097270, LOC104108326, LOC104102762,
LOC104113776, LOC104120646, LOC104112916, LOC104091087, LOC104114535, LOC104086166, LOC104108421, LOC104103830, LOC104113527, LOC104121617, LOC104120115, LOC104103981, LOC104092251, LOC104121325, LOC104085645, LOC104098072, LOC104105320, LOC104085521, LOC104120367, LOC104092008, LOC104116291, LOC104114347, LOC104106976, LOC104104171, LOC104088901,
LOC104084673, LOC104121444, LOC104097894, LOC104099396, LOC104087735, LOC104120545, LOC104101144, LOC104099290, LOC104086389, LOC104099469, LOC104102613, LOC104098616, LOC104117637, LOC104102540, LOC104091684, LOC104109088, LOC104111656, LOC104094491, LOC104115107, LOC104088721, LOC104107340, LOC104106249, LOC104095434, LOC104087485, LOC104084641,
LOC104105044, LOC104098733, LOC104103707, LOC104115287, LOC104112890, LOC104092087, LOC104121022, LOC104088276, LOC104119143, LOC104116602, LOC104101813, LOC104090580, LOC104090523, LOC104104220, LOC104085553, LOC104090649, LOC104105268, LOC104094705, LOC104090853, LOC104101851, LOC104085991, LOC104115534, LOC104096754, LOC104117007, LOC104090258,
LOC104097829, LOC104106378, LOC104088261, LOC104091509, LOC104104763, LOC104110458, LOC104102418, LOC104103498, LOC104103095, LOC104109962, LOC104092472, LOC104117000, TRNAT-AGU, LOC104088297, LOC104120498, LOC104116308, LOC104110109, LOC104086402, LOC104116431, LOC104095088, LOC104089926, LOC104110611, LOC104093948, LOC104112731, LOC104091644,
LOC104099922, LOC104116464, LOC104091380, LOC104103792, LOC104120814, LOC104094417, LOC104095233, LOC104112961, LOC104108784, LOC104092959, LOC104093222, LOC104085162, LOC104113476, LOC104103101, LOC104116154, LOC104120002, LOC104106752, LOC104092821, LOC104091638, LOC104093872, LOC104113975, LOC104090324, LOC104115460, LOC104117798, LOC104090155,
LOC104109935, LOC104100078, LOC104087880, LOC104087222, LOC104104003, LOC104120943, LOC104110761, LOC104120295, LOC104090723, LOC104105492, LOC104114441, LOC104113011, LOC104104594, LOC104095612, LOC104096498, LOC104111699, NitoCp017, LOC104100417, LOC104086484, LOC104100549, LOC104102339, LOC104085340, LOC104110194, LOC104099013, LOC104086299,
LOC104108834, LOC104117920, LOC104100996, LOC104093877, LOC104088643, LOC104086463, LOC104088702, LOC104108493, LOC104110927, LOC104099312, LOC104112026, LOC104111096, LOC104105527, LOC104084854, LOC104097050, LOC104100130, LOC104101342, LOC104105362, LOC104115897, LOC104103975, LOC104099087, LOC104111960, LOC104085433, LOC104096356, LOC104091362,
LOC104114222, LOC104092212, LOC104118519, LOC104089979, LOC104111966, LOC104085741, LOC104110996, LOC104093233, LOC104115545, LOC104088470, LOC104117688, LOC104088344, LOC104086720, LOC104105807, LOC104088273, LOC104088863, LOC104086278, LOC104089242, LOC104087420, LOC104104472, LOC104111531, LOC104086492, LOC104108251, LOC104092380, LOC104116509,
LOC104116526, LOC104094784, LOC104090997, LOC104103573, LOC104109502, LOC104114126, LOC104097550, LOC104106490, LOC104119612, LOC104101757, LOC104101954, LOC104119760, LOC104112955, LOC104107825, LOC104120679, LOC104091713, LOC104117518, LOC104119269, LOC104098477, LOC104120306, LOC104093329, LOC104114150, LOC104109387, LOC104085341, LOC104107906,
LOC104111974, LOC104106952, LOC104116102, LOC104089305, LOC104104881, LOC104088219, LOC104085188, LOC104111429, LOC104086121, LOC104101440, LOC104115929, LOC104090124, LOC104116846, LOC104110522, LOC104096435, LOC104101349, LOC104115738, LOC104099243, LOC104112937, LOC104103074, LOC104101986, LOC104093360, LOC104085755, LOC104113096, LOC104101502,
LOC104088235, LOC104111515, LOC104117444, TRNAG-UCC, LOC104088570, LOC104087874, LOC104121313, LOC104096866, LOC104098720, LOC104108557, LOC104105080, LOC104113694, LOC104088622, LOC104089746, LOC104121191, LOC104106853, LOC104113733, LOC104088569, LOC104103743, LOC104093986, LOC104093886, LOC104101878, LOC104113034, LOC104096770, LOC104098482,
LOC104111210, LOC104121635, LOC104084458, LOC104113497, LOC104098202, LOC104101130, LOC104108461, LOC104108138, LOC104121151, LOC104114275, LOC104092937, LOC104109173, LOC104096725, LOC104090305, LOC104119974, LOC104098813, LOC104097672, LOC104103816, LOC104104621, LOC104096377, LOC104103188, LOC104086026, LOC104116387, LOC104098576, LOC104116952,
LOC104113714, LOC104091061, LOC104098709, LOC104121453, LOC104118305, LOC104114837, LOC104115612, LOC104093041, LOC104090064, LOC104111343, LOC104104167, LOC104106742, LOC104103770, LOC104084774, LOC104119072, LOC104099873, LOC104100605, LOC104113633, LOC104114992, LOC104107865, LOC104105950, LOC104097381, LOC104115183, LOC104091931, LOC104111823,
LOC104092430, LOC104089397, LOC104086349, LOC104119247, LOC104098378, LOC104107843, LOC104100756, LOC104096271, LOC104108001, LOC104085145, TRNAW-CCA, LOC104118074, LOC104120186, LOC104102474, LOC104114988, LOC104092299, LOC104119680, LOC104112409, LOC104091337, LOC104107861, LOC104084980, LOC104098671, LOC104085380, TRNAH-GUG, LOC104108462,
LOC104101439, LOC104096533, LOC104110967, LOC104109456, LOC104092656, LOC104110179, LOC104110354, LOC104107366, LOC104108819, LOC104120601, LOC104120078, LOC104114533, LOC104089528, LOC104110097, LOC104095437, TRNAN-GUU, LOC104086082, LOC104089442, LOC104090157, LOC104113863, LOC104107941, LOC104091011, LOC104115089, LOC104093021, LOC104107987,
LOC104103833, LOC104097533, LOC104095374, LOC104100852, LOC104106888, LOC104098794, LOC104108885, LOC104113161, LOC104091842, LOC104085805, LOC104110502, LOC104109587, LOC104098480, LOC104096843, LOC104095460, LOC104110030, LOC104090200, LOC104099300, LOC104087132, LOC104086568, LOC104093911, LOC104088306, LOC104110678, LOC104097420, LOC104096520,
LOC104102455, LOC104096044, LOC104096663, LOC104085524, LOC104102619, LOC104098901, LOC104108377, LOC104103491, LOC104089987, LOC104091963, LOC104095024, LOC104104888, LOC104089600, LOC104103916, LOC104094888, LOC104107568, LOC104101912, LOC104109906, TRNAE-CUC, LOC104096368, LOC104097320, LOC104118205, LOC104114296, LOC104101841, LOC104109237,
LOC104093348, LOC104090488, LOC104099713, LOC104090530, LOC104111500, LOC104119997, LOC104108060, LOC104092904, LOC104113422, LOC104114439, LOC104102004, LOC104095784, LOC104090761, LOC104101132, LOC104120656, LOC104098194, LOC104099306, LOC104121392, LOC104106465, LOC104099414, LOC104121105, LOC104114300, LOC104088734, LOC104088694, LOC104091413,
LOC104114886, LOC104087787, LOC104118464, LOC104090016, LOC104086871, LOC104114991, LOC104093392, LOC104098565, LOC104102735, LOC104101842, LOC104117837, LOC104117196, LOC104119992, LOC104120502, LOC104103850, LOC104109116, LOC104117575, LOC104109579, LOC104100248, LOC104086925, LOC104087266, LOC104092769, LOC104110337, LOC104084496, ndhJ,
LOC104090303, LOC104099920, LOC104111612, TRNAI-AAU, LOC104092354, LOC104118244, LOC104108990, LOC104094051, LOC104113383, LOC104114654, LOC104086781, LOC104112079, LOC104098364, LOC104094858, LOC104096053, LOC104089142, LOC104096668, LOC104105715, LOC104105131, LOC104118443, LOC104098575, LOC104093922, LOC104105546, LOC104117846, LOC104117463,
LOC104108723, LOC104112386, LOC104106132, LOC104098420, LOC104106181

Regulon: LOC104106733 targets
